Organism: Utricularia gibba
Source: MapMan bin assignment (PLAZA 5.0)

Core oscillator protein (5):
unitig_22.g6823, unitig_8.g4997, unitig_8.g3406, unitig_578.g16510, unitig_45.g31541

Transcriptional CCA1 coregulator (1):
unitig_26.g9286

Evening oscillator protein (2):
unitig_0.g775, unitig_60.g25802

Time-of-day-dependent expressed repressor (6):
unitig_0.g2445, unitig_27.g25369, unitig_52.g17704, unitig_92.g28241, unitig_748.g7277, unitig_37.g11994

Morning element (5):
unitig_0.g1937 unitig_22.g5318 unitig_26.g10117 unitig_749.g13723 unitig_8.g3768

Evening element (19):
unitig_0.g1765, unitig_26.g9606, unitig_46.g18413, unitig_749.g14155, unitig_8.g3567, unitig_749.g13482, unitig_747.g21860, unitig_747.g21411, unitig_8.g3485, unitig_748.g7515, unitig_37.g12671, unitig_32.g11563, unitig_748.g7467, unitig_699.g19426, unitig_60.g25676, unitig_32.g11480, unitig_0.g693, unitig_749.g13481, unitig_26.g8818

Regulator (3):
unitig_32.g10810 unitig_748.g8339 unitig_748.g8544

Regulator (1):
unitig_60.g25823

Light-dependent regulator (1):
unitig_744.g24266

MapMan bin: Multi-process regulation > circadian clock system
Identifier: 27.1
Parent bin: Multi-process regulation
Child terms with annotated genes: Multi-process regulation > circadian clock system > core oscillator protein (LHY/CCA1) (5); Multi-process regulation > circadian clock system > transcriptional CCA1 coregulator (CSU4) (1); Multi-process regulation > circadian clock system > evening oscillator protein (TOC1) (2); Multi-process regulation > circadian clock system > time-of-day-dependent expressed repressor (PRR) (6); Multi-process regulation > circadian clock system > morning element regulation (5); Multi-process regulation > circadian clock system > evening element regulation (19); Multi-process regulation > circadian clock system > circadian clock regulator (TIC) (3); Multi-process regulation > circadian clock system > circadian clock regulator (FIO1) (1); Multi-process regulation > circadian clock system > light-dependent circadian clock regulator (XCT) (1)
